Clusters of the STRING functional association network
Organism: Streptomyces lincolnensis

Mixed, incl. Alpha-L-fucosidase, and Glycoside hydrolase, family 27: ANS62694.1, ANS62695.1, ANS62696.1, ANS62697.1, ANS62698.1
Mixed, incl. Galactosidase activity, and Other glycan degradation: ANS62302.1, ANS62431.1, ANS62857.1, ANS62875.1, ANS62933.1, ANS62977.1, ANS63036.1, ANS63053.1, ANS63246.1, ANS63247.1, ANS63248.1, ANS63451.1, ANS64562.1, ANS64563.1, ANS64564.1, ANS64961.1, ANS64980.1, ANS65138.1, ANS66819.1, ANS68100.1, ANS68881.1, ANS69068.1, ANS69200.1, ANS69304.1, ANS69434.1, ANS69447.1, ANS69565.1, ANS69566.1, ANS69569.1, ANS69571.1, ANS69577.1, ANS69578.1, ANS69697.1, ANS69721.1, ANS69815.1, ANS69841.1, ANS69842.1, ANS69843.1, ANS69844.1, ANS69845.1, ANS69846.1, ANS69847.1, ANS69864.1, ANS69865.1, ANS69943.1, ANS70109.1, ANS70351.1, ANS70491.1, ANS70500.1, ANS70504.1, ANS70505.1, ANS70509.1, ANS70589.1
Galactosidase activity, and Other glycan degradation: ANS62431.1, ANS62875.1, ANS62933.1, ANS63036.1, ANS63053.1, ANS63451.1, ANS64562.1, ANS64563.1, ANS64564.1, ANS64961.1, ANS64980.1, ANS65138.1, ANS66819.1, ANS68881.1, ANS69068.1, ANS69200.1, ANS69304.1, ANS69434.1, ANS69577.1, ANS69578.1, ANS69815.1, ANS69841.1, ANS69842.1, ANS69843.1, ANS69844.1, ANS69845.1, ANS69846.1, ANS69847.1, ANS69943.1, ANS70109.1, ANS70491.1, ANS70500.1, ANS70504.1, ANS70505.1, ANS70509.1, ANS70589.1
Mixed, incl. Sphingolipid metabolism, and Alpha-L-fucosidase: ANS62431.1, ANS62875.1, ANS62933.1, ANS63036.1, ANS63053.1, ANS63451.1, ANS64562.1, ANS64563.1, ANS64564.1, ANS64961.1, ANS64980.1, ANS65138.1, ANS66819.1, ANS68881.1, ANS69068.1, ANS69200.1, ANS69304.1, ANS69434.1, ANS69577.1, ANS69578.1, ANS69815.1, ANS69943.1, ANS70109.1, ANS70491.1, ANS70500.1, ANS70504.1, ANS70505.1, ANS70509.1, ANS70589.1
Sphingolipid metabolism, and Aldose 1-epimerase: ANS63036.1, ANS63451.1, ANS64961.1, ANS64980.1, ANS65138.1, ANS66819.1, ANS68881.1, ANS69068.1, ANS69200.1, ANS69304.1, ANS69434.1, ANS69815.1, ANS69943.1, ANS70109.1, ANS70491.1, ANS70500.1, ANS70504.1, ANS70505.1
Sphingolipid metabolism, and Aldose 1-epimerase: ANS64961.1, ANS64980.1, ANS66819.1, ANS68881.1, ANS69068.1, ANS69304.1, ANS69434.1, ANS69815.1, ANS69943.1, ANS70500.1, ANS70504.1
Aldose 1-epimerase, and Sphingolipid metabolism: ANS64961.1, ANS64980.1, ANS69068.1, ANS69943.1, ANS70500.1, ANS70504.1
Mixed, incl. Alpha-L-fucosidase, and Beta-galactosidase 1-like: ANS62431.1, ANS62875.1, ANS62933.1, ANS63053.1, ANS64562.1, ANS64563.1, ANS64564.1, ANS69577.1, ANS69578.1, ANS70509.1, ANS70589.1
Phosphotransferase system (PTS), and DeoR C terminal sensor domain: ANS62277.1, ANS63272.1, pfkA, ANS63795.1, ANS63796.1, ANS65531.1, ANS65532.1, ANS65533.1, ANS65652.1, ANS65852.1, ANS65853.1, ANS65854.1, ANS66093.1, ANS68478.1, ANS68705.1
Alpha-L-fucosidase, and Beta-hexosaminidase: ANS62875.1, ANS63053.1, ANS69577.1, ANS69578.1, ANS70589.1
Mixed, incl. Glycoside hydrolase, family 35, and HTH domain: ANS69841.1, ANS69842.1, ANS69843.1, ANS69844.1, ANS69845.1, ANS69846.1, ANS69847.1
PTS EIIA type-2 domain, and Tagatose/fructose phosphokinase: ANS62277.1, ANS65652.1, ANS65852.1, ANS65853.1, ANS65854.1
Mixed, incl. Sulfuric ester hydrolase activity, and alpha-L-rhamnosidase: ANS62302.1, ANS62857.1, ANS62977.1, ANS63246.1, ANS63247.1, ANS63248.1, ANS68100.1, ANS69565.1, ANS69566.1, ANS69569.1, ANS69571.1, ANS69697.1, ANS69721.1, ANS69864.1, ANS69865.1
Mixed, incl. alpha-L-rhamnosidase, and Alpha-L-rhamnosidase C-terminal domain: ANS62302.1, ANS62977.1, ANS63246.1, ANS63247.1, ANS63248.1, ANS69697.1, ANS69721.1
Mixed, incl. Magnesium transporter NIPA, and Reductive iron assimilation: ANS62857.1, ANS68100.1, ANS69565.1, ANS69566.1, ANS69569.1, ANS69571.1
Mixed, incl. Glycosyl hydrolase family 38, C-terminal, and Family 4 glycosyl hydrolase: ANS69301.1, ANS69302.1, ANS69307.1, ANS69308.1, ANS69309.1, ANS69310.1, ANS69311.1, ANS69312.1, ANS70303.1, ANS70771.1
Mixed, incl. Family 4 glycosyl hydrolase, and Concanavalin A-like lectin/glucanases superfamily: ANS69301.1, ANS69302.1, ANS69307.1, ANS69308.1, ANS69309.1
Starch and sucrose metabolism, and Six-hairpin glycosidase-like superfamily: ANS62514.1, ANS62515.1, ANS62516.1, ANS62518.1, ANS62595.1, ANS62643.1, glgE, ANS62647.1, ANS62648.1, glgB, ANS62782.1, ANS62846.1, ANS62847.1, ANS63453.1, ANS63454.1, ANS63728.1, ANS63801.1, ANS63991.1, ANS64478.1, ANS64776.1, ANS64777.1, ANS64778.1, ANS64780.1, ANS64781.1, ANS64785.1, ANS64786.1, ANS65106.1, ANS65107.1, ANS65108.1, ANS65297.1, ANS66086.1, ANS66087.1, ANS66088.1, ANS66624.1, ANS66664.1, glgB-2, ANS68084.1, ANS68085.1, glgE-2, ANS68088.1, ANS68101.1, ANS68778.1, ANS68783.1, ANS68784.1, ANS69531.1, ANS69567.1, glgC, ANS69579.1, ANS69580.1, ANS69581.1, ANS69926.1, ANS69927.1, ANS70326.1, ANS70341.1, ANS70344.1, ANS70350.1
Glycosyl hydrolase, family 13, catalytic domain, and Starch and sucrose metabolism: ANS62514.1, ANS62515.1, ANS62516.1, ANS62518.1, ANS62595.1, ANS62643.1, glgE, ANS62647.1, ANS62648.1, glgB, ANS62782.1, ANS62846.1, ANS63453.1, ANS63454.1, ANS63728.1, ANS63801.1, ANS63991.1, ANS64478.1, ANS64776.1, ANS64777.1, ANS64778.1, ANS64780.1, ANS64781.1, ANS64785.1, ANS64786.1, ANS65297.1, ANS66086.1, ANS66087.1, ANS66088.1, ANS66624.1, ANS66664.1, glgB-2, ANS68084.1, ANS68085.1, glgE-2, ANS68088.1, ANS68101.1, ANS68778.1, ANS68783.1, ANS68784.1, ANS69567.1, glgC, ANS70326.1, ANS70341.1, ANS70344.1, ANS70350.1
Glycosyl hydrolase, family 13, catalytic domain, and Starch and sucrose metabolism: ANS62595.1, ANS62643.1, glgE, ANS62647.1, ANS62648.1, glgB, ANS62782.1, ANS62846.1, ANS63728.1, ANS63801.1, ANS64478.1, ANS64776.1, ANS64777.1, ANS64778.1, ANS64780.1, ANS64781.1, ANS64785.1, ANS64786.1, ANS65297.1, ANS66086.1, ANS66087.1, ANS66088.1, ANS66624.1, ANS66664.1, glgB-2, ANS68084.1, ANS68085.1, glgE-2, ANS68088.1, ANS68101.1, ANS68778.1, ANS68783.1, ANS68784.1, ANS69567.1, glgC, ANS70326.1, ANS70341.1, ANS70344.1, ANS70350.1
Glycosyl hydrolase, family 13, catalytic domain, and Starch and sucrose metabolism: ANS62595.1, ANS62643.1, glgE, ANS62647.1, ANS62648.1, glgB, ANS62846.1, ANS63728.1, ANS63801.1, ANS64478.1, ANS64780.1, ANS64781.1, ANS65297.1, ANS66086.1, ANS66087.1, ANS66088.1, ANS66624.1, ANS66664.1, glgB-2, ANS68084.1, ANS68085.1, glgE-2, ANS68088.1, ANS68101.1, ANS68778.1, ANS68783.1, ANS68784.1, ANS69567.1, glgC, ANS70326.1, ANS70341.1, ANS70344.1, ANS70350.1
Mixed, incl. Alpha amylase, catalytic domain, and Glucosamine kinase activity: ANS62643.1, glgE, ANS62647.1, ANS62648.1, glgB, ANS63728.1, ANS65297.1, ANS66086.1, ANS66087.1, ANS66088.1, glgB-2, ANS68084.1, ANS68085.1, glgE-2, ANS68088.1, ANS68101.1, ANS68778.1, ANS68783.1, ANS68784.1, ANS69567.1, glgC
Alpha amylase, catalytic domain, and Glucosamine kinase activity: ANS62643.1, glgE, ANS62647.1, ANS62648.1, glgB, ANS65297.1, glgB-2, ANS68084.1, ANS68085.1, glgE-2, ANS68101.1, ANS68778.1, ANS68783.1, ANS68784.1
Glucan biosynthetic process, and Glucosamine kinase activity: glgE, ANS62647.1, ANS62648.1, glgB, glgB-2, ANS68084.1, ANS68085.1, glgE-2
Glycogen catabolic process, and Domain of unknown function (DUF3459): ANS62643.1, ANS65297.1, ANS68101.1, ANS68778.1, ANS68783.1, ANS68784.1
Alpha-amylase domain, and Glycoside hydrolase 97: ANS62595.1, ANS62846.1, ANS63801.1, ANS64478.1, ANS64780.1, ANS64781.1, ANS66624.1, ANS66664.1, ANS70326.1, ANS70350.1
Glycoside hydrolase 97  , and Alpha-amylase domain: ANS63801.1, ANS64780.1, ANS64781.1, ANS66664.1, ANS70326.1
Glycosyl hydrolases family 32, and Oligo-1,6-glucosidase, domain 2: ANS62595.1, ANS62846.1, ANS64478.1, ANS66624.1, ANS70350.1
Mixed, incl. Alpha-amylase, C-terminal domain, and Intramolecular oxidoreductase activity, transposing C=C bonds: ANS64776.1, ANS64777.1, ANS64778.1, ANS64785.1, ANS64786.1
Mixed, incl. Haem peroxidase superfamily, and Uncharacterised conserved protein UCP012666: ANS62514.1, ANS62515.1, ANS62516.1, ANS62518.1, ANS63453.1, ANS63454.1, ANS63991.1
Phosphotransferase system: ANS63795.1, ANS63796.1, ANS65531.1, ANS65532.1, ANS65533.1, ANS68478.1
Mixed, incl. Amylo-alpha-1,6-glucosidase , and Glutathione transferase family: ANS62847.1, ANS65106.1, ANS65107.1, ANS65108.1, ANS69531.1, ANS69926.1, ANS69927.1
Mixed, incl. Phosphoglycolate phosphatase-like, domain 2, and Acarbose and validamycin biosynthesis: ANS63425.1, ANS63426.1, ANS64912.1, ANS67322.1, ANS67323.1, ANS67324.1, ANS67325.1, ANS67326.1, ANS67327.1, ANS67328.1, ANS69059.1, ANS69727.1, ANS70052.1, ANS70053.1, ANS70054.1, ANS70055.1, ANS70056.1, ANS70058.1, ANS70059.1, ANS70131.1, ANS70132.1, ANS70133.1
Mixed, incl. Glycoside hydrolase family 65, C-terminal, and Phosphoribulokinase/uridine kinase: ANS70052.1, ANS70053.1, ANS70054.1, ANS70055.1, ANS70056.1, ANS70058.1, ANS70059.1, ANS70131.1, ANS70132.1, ANS70133.1
Mixed, incl. Phosphoribulokinase/uridine kinase, and Glycoside hydrolase family 65, C-terminal: ANS70052.1, ANS70053.1, ANS70054.1, ANS70055.1, ANS70056.1
Acarbose and validamycin biosynthesis, and Phosphoglycolate phosphatase-like, domain 2: ANS64912.1, ANS67322.1, ANS67323.1, ANS67324.1, ANS67325.1, ANS67326.1, ANS67327.1, ANS67328.1, ANS69059.1, ANS69727.1
Acarbose and validamycin biosynthesis: ANS67323.1, ANS67324.1, ANS67325.1, ANS67326.1, ANS67328.1
Mixed, incl. Pentose transmembrane transport, and ABC transporter, permease: ANS64103.1, ANS64104.1, ANS64105.1, ANS64974.1, ANS64975.1, ANS64976.1, ANS64977.1, ANS64978.1, ANS64979.1, ANS65382.1, rbsA, ANS65384.1, rbsK, rbsD, ANS65892.1, ANS65893.1, ANS65894.1, ANS65895.1, ANS66641.1, ANS66801.1, ANS68525.1, ANS68527.1, ANS68528.1, ANS68529.1, ANS68618.1, ANS68619.1, ANS68620.1, ANS69583.1, ANS69584.1, ANS69585.1, ANS69586.1, ANS69587.1, ANS69588.1, ANS69589.1, ANS69590.1, ANS70337.1, ANS70338.1, ANS70339.1, ANS70340.1, ANS70441.1, ANS70442.1, ANS70443.1, ANS70444.1, ANS70566.1, ANS70567.1, ANS70568.1, ANS70569.1, ANS70570.1
Mixed, incl. Pentose transmembrane transport, and ABC transporter, permease: ANS64103.1, ANS64104.1, ANS64105.1, ANS64974.1, ANS64975.1, ANS64976.1, ANS64977.1, ANS64978.1, ANS64979.1, ANS65382.1, rbsA, ANS65384.1, rbsK, rbsD, ANS65892.1, ANS65893.1, ANS65894.1, ANS65895.1, ANS66641.1, ANS66801.1, ANS68525.1, ANS68527.1, ANS68528.1, ANS68529.1, ANS68618.1, ANS68619.1, ANS68620.1, ANS70337.1, ANS70338.1, ANS70339.1, ANS70340.1, ANS70441.1, ANS70442.1, ANS70443.1, ANS70444.1, ANS70566.1, ANS70567.1, ANS70568.1, ANS70569.1, ANS70570.1
Mixed, incl. Pentose transmembrane transport, and ABC transporter, permease: ANS64103.1, ANS64104.1, ANS64105.1, ANS65382.1, rbsA, ANS65384.1, rbsK, rbsD, ANS65892.1, ANS65893.1, ANS65894.1, ANS65895.1, ANS66641.1, ANS66801.1, ANS68525.1, ANS68527.1, ANS68528.1, ANS68529.1, ANS68618.1, ANS68619.1, ANS68620.1, ANS70441.1, ANS70442.1, ANS70443.1, ANS70444.1, ANS70566.1, ANS70567.1, ANS70568.1, ANS70569.1, ANS70570.1
